Organism: Bagarius yarrelli. Proteins placed by automatic annotation (unreviewed entries).

Sub-pathway: acetoacetate and fumarate from L-phenylalanine
Step 2 of 6: tyrosine transaminase (EC 2.6.1.5); aromatic-amino-acid transaminase (EC 2.6.1.57). Genes: Baya_2868 (A0A556TQQ6)
  L-tyrosine + 2-oxoglutarate = 3-(4-hydroxyphenyl)pyruvate + L-glutamate [RHEA:15093]
Step 6 of 6: fumarylacetoacetase (EC 3.7.1.2). Genes: Baya_3391 (A0A556TSG4)
  4-fumarylacetoacetate + H2O = acetoacetate + fumarate + H(+) [RHEA:10244]

Not placed at a step:
Other members. Genes: Baya_5416 (A0A556TWQ0), Baya_12687 (A0A556V3M1)

Pathway: L-phenylalanine degradation (amino-acid degradation) in Bagarius yarrelli.
